EMBL GEMs Tistlia consotensis USBA 355: Vitamins and Cofactor Biosynthesis
Organism: Tistlia consotensis USBA 355
6 reactions and 4 genes.
The model file names no subsystems; reactions are grouped by the subsystem or pathway that their identifiers have in BiGG, VMH, KEGG or MetaCyc, so a group may be only a fragment of its pathway.

1. Acyl Carrier Protein Synthase, EC 3.6.1.-
   CoA + H2O -> 2 H+ + Pantetheine 4'-phosphate + Adenosine 3',5'-bisphosphate  (cytosol)
   Genes: WP_085124206.1

2. Oxygen Independent coproporphyrinogen-III oxidase
   2 S-Adenosyl-L-methionine + Coproporphyrinogen III + 2 NADPH + 2 Ferredoxin (oxidized form 4:2) -> 2 CO2 + 2 5'-Deoxyadenosine + 2 H+ + 2 L-Methionine + 2 NADP+ + Protoporphyrinogen IX + 2 Ferredoxin (reduced form 4:2)  (cytosol)
   Genes: WP_085121855.1

3. Hydroxymethylpyrimidine kinase (CTP)
   4-Amino-5-hydroxymethyl-2-methylpyrimidine + CTP -> 4-Amino-2-methyl-5-phosphomethylpyrimidine + CDP + H+  (cytosol)
   Genes: WP_085123429.1

4. Hydroxymethylpyrimidine kinase (UTP)
   4-Amino-5-hydroxymethyl-2-methylpyrimidine + UTP -> 4-Amino-2-methyl-5-phosphomethylpyrimidine + H+ + UDP  (cytosol)
   Genes: WP_085123429.1

5. Hydroxymethylpyrimidine kinase (GTP)
   4-Amino-5-hydroxymethyl-2-methylpyrimidine + GTP -> 4-Amino-2-methyl-5-phosphomethylpyrimidine + GDP + H+  (cytosol)
   Genes: WP_085123429.1

6. Phosphopantothenate-cysteine ligase, EC 6.3.2.5
   D-4'-Phosphopantothenate + CTP + L-Cysteine -> N-((R)-4-Phosphopantothenoyl)-L-cysteine + CDP + H+ + Phosphate  (cytosol)
   Genes: WP_085120955.1